phaeogem Ectocarpus subulatus: backdoor pathway of androgen biosynthesis
Organism: Ectocarpus subulatus
3 reactions and 3 genes.

- androsterone + NADPH + H+ -> 5-α-androstan-3α,17β-diol + NADP+ in the cytosol. RXN-21978, encoded by predicted_SJ11485_vs_scaffold423.
- 17-α-hydroxypregnenolone + NAD+ <-> NADH + H+ + 17α-hydroxypregn-5-ene-3,20-dione in the cytosol. 3-beta-hydroxy-delta5-steroid dehydrogenase, encoded by (EsuBft275_5) or (EsuBft1126_15).
- pregnenolone + NAD+ <-> pregn-5-ene-3,20-dione + NADH + H+ in the cytosol. 3-beta-hydroxy-delta5-steroid dehydrogenase, encoded by (EsuBft275_5) or (EsuBft1126_15).